A KEGG organism pathway
Organism: Aythya fuligula (tufted duck) (Eukaryotes > Animals > Birds > Anseriformes)
Projected from a reference pathway through KEGG orthologs, so not all of it need apply to this organism.

## Genes
SRP54 (116490250): signal recognition particle 54 kDa protein [K03106; EC 3.6.5.4]
SEC61A1 (116492989): protein transport protein Sec61 subunit alpha [K10956]
SEC61A2 (116500063): protein transport protein Sec61 subunit alpha [K10956]
SEC61B (116486515): protein transport protein Sec61 subunit beta [K09481]
SEC61G (116486675): protein transport protein Sec61 subunit gamma [K07342]
SEC62 (116492542): translocation protein SEC62 [K12275]
SEC63 (116487438): translocation protein SEC63 homolog [K09540]
HSPA5 (116496843): endoplasmic reticulum chaperone BiP [K09490; EC 5.6.1.10]
SRP9 (116487801): signal recognition particle 9 kDa protein [K03109]
SRP14 (116490381): signal recognition particle 14 kDa protein [K03104]
UBA7 (116493090): ubiquitin-like modifier-activating enzyme 7 [K03108]
SRP72 (116489087): signal recognition particle subunit SRP72 [K03108]
SRP68 (116496578): signal recognition particle subunit SRP68 [K03107]
SRP19 (116500599): signal recognition particle 19 kDa protein [K03105]
SRPRA (116497836): signal recognition particle receptor subunit alpha [K13431]
GET4 (116495090): Golgi to ER traffic protein 4 homolog [K23387]
SGTA (116499161): small glutamine-rich tetratricopeptide repeat-containing protein alpha isoform X1 [K16365]
GET1 (116490576): tail-anchored protein insertion receptor WRB isoform X1 [K22384]
TMEM208 (116493894): transmembrane protein 208 [K27164]
SPCS1 (116493255): signal peptidase complex subunit 1 [K12946; EC 3.4.-.-]
SPCS2 (116502052): signal peptidase complex subunit 2 [K12947; EC 3.4.-.-]
SPCS3 (116489173): signal peptidase complex subunit 3 [K12948; EC 3.4.-.-]
SEC11A (116493724): signal peptidase complex catalytic subunit SEC11A [K13280; EC 3.4.21.89]
SEC11C (116501036): signal peptidase complex catalytic subunit SEC11C [K13280; EC 3.4.21.89]
IMMP1L (116490214): mitochondrial inner membrane protease subunit 1 [K09647; EC 3.4.21.-]
IMMP2L (116491969): mitochondrial inner membrane protease subunit 2 isoform X1 [K09648; EC 3.4.21.-]

The pathway described above: Protein export - Aythya fuligula (tufted duck)
KEGG pathway aful03060
Class: Genetic Information Processing > Folding, sorting and degradation

The protein export is the active transport of proteins from the cytoplasm to the exterior of the cell, or to the periplasmic compartment in Gram-negative bacteria. The sec dependent pathway is the general protein export system that transports newly synthesized proteins into or across the cell membrane. The translocation channel is formed from a conserved trimeric membrane protein complex, called the Sec61/SecY complex. The twin-arginine translocation (Tat) pathway is another protein transport system that transports folded proteins in bacteria, archaea, and chloroplasts. Many Tat systems comprise three functionally different membrane proteins, TatA, TatB, and TatC, but TatA and TatE seem to have overlapping functions, with TatA having by far the more important role.
